One subsystem of EMBL GEMs Aminomonas paucivorans DSM 12260, a genome-scale metabolic model of Aminomonas paucivorans DSM 12260: 10 reactions and 1 gene.
The model file names no subsystems; reactions are grouped by the subsystem or pathway that their identifiers have in BiGG, VMH, KEGG or MetaCyc, so a group may be only a fragment of its pathway.

- (R)-3-Hydroxydecanoyl-[acyl-carrier protein] + CoA <-> Acyl carrier protein + (R)-Hydroxydecanoyl-CoA in the cytosol. 3 Hydroxyacyl ACPCoA Transacylase, no gene assigned.
- (R)-3-Hydroxydodecanoyl-[acyl-carrier protein] + CoA <-> Acyl carrier protein + (R)-3-Hydroxydodecanoyl-CoA in the cytosol. 3 Hydroxyacyl ACPCoA Transacylase, no gene assigned.
- (R)-3-Hydroxytetradecanoyl-[acyl-carrier protein] + CoA <-> Acyl carrier protein + (R)-3-hydroxytetradecanoyl-coa in the cytosol. 3 Hydroxyacyl ACPCoA Transacylase, no gene assigned.
- (R)-3-Hydroxyhexanoyl-[acyl-carrier protein] + CoA <-> Acyl carrier protein + (R)-Hydroxyhexanoyl-CoA in the cytosol. 3 Hydroxyacyl ACPCoA Transacylase, no gene assigned.
- (R)-3-Hydroxyoctanoyl-[acyl-carrier protein] + CoA <-> Acyl carrier protein + (R)-Hydroxyoctanoyl-CoA in the cytosol. 3 Hydroxyacyl ACPCoA Transacylase, no gene assigned.
- 3-Oxooctanoyl-CoA + H+ + NADPH <-> NADP+ + (R)-Hydroxyoctanoyl-CoA in the cytosol. 3R  3 Hydroxyacyl CoANADP oxidoreductase (EC 1.1.1.36), encoded by WP_006300862.1.
- 3-Oxohexanoyl-CoA + H+ + NADPH <-> NADP+ + (R)-Hydroxyhexanoyl-CoA in the cytosol. 3R  3 Hydroxyacyl CoANADP oxidoreductase (EC 1.1.1.36), encoded by WP_006300862.1.
- 3-Oxotetradecanoyl-CoA + H+ + NADPH <-> NADP+ + (R)-3-hydroxytetradecanoyl-coa in the cytosol. 3R  3 Hydroxyacyl CoANADP oxidoreductase (EC 1.1.1.36), encoded by WP_006300862.1.
- 3-Oxododecanoyl-CoA + H+ + NADPH <-> NADP+ + (R)-3-Hydroxydodecanoyl-CoA in the cytosol. R  Hydroxyacyl CoANADP oxidoreductase, encoded by WP_006300862.1.
- 3-Oxodecanoyl-CoA + H+ + NADPH <-> NADP+ + (R)-Hydroxydecanoyl-CoA in the cytosol. 3R  3 Hydroxyacyl CoANADP oxidoreductase (EC 1.1.1.36), encoded by WP_006300862.1.

Subsystem: PHAs Metabolism